Pathway: Carotenoid biosynthesis - Cyanidioschyzon merolae
KEGG pathway cme00906
Organism: Cyanidioschyzon merolae (Eukaryotes > Plants > Red algae > Bangiophyceae)
Projected from a reference pathway through KEGG orthologs, so not all of it need apply to this organism.
Class: Metabolism > Metabolism of terpenoids and polyketides

[Lycopene biosynthesis, geranylgeranyl-PP => lycopene (module M00097, partly present)]
1) Geranylgeranyl diphosphate => Prephytoene diphosphate. 2 Geranylgeranyl diphosphate <=> Diphosphate + Prephytoene diphosphate (R02065, EC 2.5.1.32). Catalysed by 15-cis-phytoene synthase: CYME_CMM166C.
2) Prephytoene diphosphate => 15-cis-Phytoene. Prephytoene diphosphate <=> Diphosphate + 15-cis-Phytoene (R04218, EC 2.5.1.32). Catalysed by 15-cis-phytoene synthase: CYME_CMM166C.
3) 15-cis-Phytoene => 15,9'-dicis-Phytofluene. 15-cis-Phytoene + Plastoquinone <=> 15,9'-dicis-Phytofluene + Plastoquinol (R09653, EC 1.3.5.5). Catalysed by 15-cis-phytoene desaturase: CYME_CMK151C.
4) 15,9'-dicis-Phytofluene => 9,15,9'-tricis-zeta-Carotene. 15,9'-dicis-Phytofluene + Plastoquinone <=> 9,15,9'-tricis-zeta-Carotene + Plastoquinol (R09654, EC 1.3.5.5). Catalysed by 15-cis-phytoene desaturase: CYME_CMK151C.
5) 9,15,9'-tricis-zeta-Carotene => 9,9'-dicis-zeta-Carotene. Reaction R09655. No gene is listed for this step.
6) 9,9'-dicis-zeta-Carotene => 7,9,9'-tricis-Neurosporene. 9,9'-dicis-zeta-Carotene + Quinone <=> 7,9,9'-tricis-Neurosporene + Hydroquinone (R09656, EC 1.3.5.6). Catalysed by zeta-carotene desaturase: CYME_CMT061C.
7) 7,9,9'-tricis-Neurosporene => 7,9,7',9'-tetracis-Lycopene. 7,9,9'-tricis-Neurosporene + Quinone <=> 7,9,7',9'-tetracis-Lycopene + Hydroquinone (R09658, EC 1.3.5.6). Catalysed by zeta-carotene desaturase: CYME_CMT061C.
8) 7,9,7',9'-tetracis-Lycopene <=> Lycopene (R07512, EC 5.2.1.13). Catalysed by prolycopene isomerase: CYME_CMN268C.
9) From the product of step 2: 15-cis-Phytoene => all-trans-Phytofluene. Reaction R09692. No gene is listed for this step.
10) all-trans-Phytofluene => all-trans-zeta-Carotene. all-trans-Phytofluene + Acceptor <=> all-trans-zeta-Carotene + Reduced acceptor (R04787, EC 1.3.5.5). Catalysed by 15-cis-phytoene desaturase: CYME_CMK151C.
11) all-trans-zeta-Carotene => all-trans-Neurosporene. all-trans-zeta-Carotene + Reduced acceptor + Oxygen <=> all-trans-Neurosporene + 2 H2O + Acceptor (R04798, EC 1.3.5.6). Catalysed by zeta-carotene desaturase: CYME_CMT061C.
12) all-trans-Neurosporene => Lycopene. all-trans-Neurosporene + Reduced acceptor + Oxygen <=> Lycopene + Acceptor + 2 H2O (R04800, EC 1.3.5.6). Catalysed by zeta-carotene desaturase: CYME_CMT061C.

[Zeaxanthin biosynthesis, lycopene => beta-carotene => zeaxanthin (module M01045, partly present)]
1) Lycopene <=> gamma-Carotene (R05341, EC 5.5.1.19). Catalysed by lycopene beta-cyclase: CYME_CMK050C.
2) gamma-Carotene <=> beta-Carotene (R03824, EC 5.5.1.19). Catalysed by lycopene beta-cyclase: CYME_CMK050C.
3) beta-Carotene => beta-Cryptoxanthin. Reaction R07558. No gene is listed for this step.
4) beta-Cryptoxanthin => Zeaxanthin. Reaction R07559. No gene is listed for this step.

[Further reactions]
delta-Carotene <=> alpha-Carotene (R06962, EC 5.5.1.19). Catalysed by lycopene beta-cyclase: CYME_CMK050C.
Prephytoene diphosphate => 15-cis-Phytoene. Prephytoene diphosphate <=> all-trans-Phytoene + Diphosphate (R07270, EC 2.5.1.32). Catalysed by 15-cis-phytoene synthase: CYME_CMM166C.
15-cis-Phytoene => all-trans-Phytofluene. all-trans-Phytoene + Acceptor <=> all-trans-Phytofluene + Reduced acceptor (R04786, EC 1.3.5.5). Catalysed by 15-cis-phytoene desaturase: CYME_CMK151C.
all-trans-Neurosporene <=> beta-Zeacarotene (R04801, EC 5.5.1.19). Catalysed by lycopene beta-cyclase: CYME_CMK050C.
beta-Zeacarotene <=> 7,8-Dihydro-beta-carotene (R07856, EC 5.5.1.19). Catalysed by lycopene beta-cyclase: CYME_CMK050C.

[Compounds on the reference map, across all species]
Geranylgeranyl diphosphate; trans,trans-Farnesyl diphosphate; beta-Carotene; Prephytoene diphosphate; Presqualene diphosphate; all-trans-Phytoene; all-trans-Phytofluene; 15-cis-Phytoene; all-trans-zeta-Carotene; all-trans-Neurosporene; Lycopene; alpha-Carotene; beta-Zeacarotene; gamma-Carotene; Abscisate; Zeaxanthin; Antheraxanthin; Astaxanthin; Canthaxanthin; Capsanthin; Capsorubin; delta-Carotene; Zeinoxanthin; beta-Cryptoxanthin; Echinenone; Lutein; Neoxanthin; Neurosporaxanthin; Torulene; Violaxanthin; Strigol; Phaseic acid; 9'-cis-Neoxanthin; 9-cis-Violaxanthin; Xanthoxin; Xanthoxic acid; Abscisic aldehyde; Abscisic alcohol; 8'-Hydroxyabscisate; 9,9'-dicis-zeta-Carotene; 7,9,7',9'-tetracis-Lycopene; 1'-Hydroxy-gamma-carotene; 1'-Hydroxytorulene; 1'-Hydroxy-gamma-carotene glucoside; 1'-Hydroxy-gamma-carotene glucoside ester; 3,4-Dehydrolycopene; 3,4-Dehydrorhodopin; Anhydrorhodovibrin; Rhodovibrin; Hydroxyspirilloxanthin; Spirilloxanthin; 2-Ketospirilloxanthin; 2,2'-Diketospirilloxanthin; 3,4-Dihydroanhydrorhodovibrin; 3',4'-Dihydrorhodovibrin; 3,4,3',4'-Tetrahydrospirilloxanthin; Chloroxanthin; 3,4-Dihydrospheroidene; Demethylspheroidene; Spheroidene; Hydroxyspheroidene; Spheroidenone; Hydroxyspheroidenone; Chlorobactene; Hydroxychlorobactene; Hydroxychlorobactene glucoside; Hydroxychlorobactene glucoside ester; (2'S)-Deoxymyxol 2'-(2,4-di-O-methyl-alpha-L-fucoside); (3R,2'S)-Myxol 2'-(2,4-di-O-methyl-alpha-L-fucoside); (2'S)-Deoxymyxol 2'-alpha-L-fucoside; (3R,2'S)-Myxol 2'-alpha-L-fucoside; (3S,2'S)-4-Ketomyxol 2'-alpha-L-fucoside; Isorenieratene; 3'-Hydroxyechinenone; 3-Hydroxyechinenone; Phoenicoxanthin; Adonixanthin; Zeaxanthin diglucoside; Abscisic acid glucose ester; Dihydrophaseic acid; alpha-Cryptoxanthin; Thermocryptoxanthin; Thermozeaxanthin; Thermobiszeaxanthin; 4,4'-Diapophytoene; 4,4'-Diaponeurosporene; 4,4'-Diaponeurosporenic acid; Glucosyl-4,4'-diaponeurosporenoate; Staphyloxanthin; Rhodopinal; Rhodopinal glucoside; (2S,2'S)-Oscillol; (2S,2'S)-Oscillol 2,2'-di(alpha-L-fucoside); epsilon-Carotene; R.g.-Keto I; R.g.-Keto III; Thiothece-474; Okenone; Caloxanthin; Nostoxanthin; 7,8-Dihydro-beta-carotene; beta-Isorenieratene; Astaxanthin diester; Strigolactone ABC-rings; 5-Deoxystrigol; 7,9,9'-tricis-Neurosporene; 9,15,9'-tricis-zeta-Carotene; 15,9'-dicis-Phytofluene; 1-Hydroxy-1,2-dihydrolycopene; 4,4'-Diapolycopene; 4,4'-Diapolycopenedial; 4'-Apo-beta,psi-caroten-4'-al; 9-cis-beta-Carotene; 9-cis-10'-Apo-beta-carotenal; Carlactone; 4,4'-Diapolycopene-4,4'-dioate; Dihydroisopentenyldehydrorhodopin; Isopentenyldehydrorhodopin; Dihydrobisanhydrobacterioruberin; 1'-Hydroxy-1',2'-dihydro-beta,psi-caroten-4'-one; Bisanhydrobacterioruberin; Monoanhydrobacterioruberin; Bacterioruberin

[Related pathways]
Terpenoid backbone biosynthesis
